Organism: Homo sapiens
Evidence: text mining, prediction, high-throughput screens or automatic expansion of pathway diagrams; not curated as such by hand

Text-mined or predicted regulation:
- Transcription factors without a cited paper, each regulates transcription of [this gene product]: FOS [PAZAR, DoRothEA confidence D]

Intercellular roles and location: ecm, secreted

Target: DEFB113
Identifier: Q30KQ7
Protein name: Beta-defensin 113